Clusters of the STRING functional association network
Organism: Lysobacter enzymogenes

Polyamine biosynthesis, and Arginase: speE, speA, rocF, speD, rocF-2
Amino acid salvage: mtnP, mtnC, mtnD, mtnB, mtnA
Mixed, incl. Enoyl-CoA hydratase/isomerase, and GrpB protein: GLE_0572, GLE_0573, GLE_0574, GLE_0576, crt, paaG, mmsB, queH, GLE_0581, GLE_3299, GLE_3300, GLE_3301, GLE_3302
Enoyl-CoA hydratase/isomerase, and Epoxyqueuosine reductase activity: GLE_0576, crt, paaG, mmsB, queH
Mixed, incl. Pseudouridine synthase, RsuA/RluB/E/F, and Chromosome partition: GLE_0659, rsmC, rsuA, GLE_0662, GLE_1314, smc, scpA, scpB, rluB, engA, cmk, rluF, GLE_4258, rluE
Pseudouridine synthase, RsuA/RluB/E/F, and Nucleoside monophosphate phosphorylation: GLE_1314, engA, cmk, rluF, rluE
Mixed, incl. Methyltransferase small domain, and Haloacid dehalogenase-like hydrolase: GLE_0659, rsmC, rsuA, GLE_0662, GLE_4258
Condensation domain, and Biosynthesis of siderophore group nonribosomal peptides: GLE_0544, lgrB, GLE_0546, GLE_0547, GLE_1848, GLE_1851, GLE_2099, GLE_2104, lgrE, GLE_2433, GLE_2495, GLE_2497, GLE_2500, GLE_2519, GLE_2555, GLE_2556, GLE_2557, GLE_2558, GLE_2559, GLE_2560, entA, GLE_2620, GLE_2621, GLE_2622, dhbE, menF, GLE_2761, GLE_2797, GLE_2957, GLE_2958, GLE_2959, GLE_3215, GLE_3674, GLE_3675, GLE_3676, GLE_3677, GLE_3997, GLE_4699, GLE_4894, GLE_5440
Condensation domain, and Siderophore metabolic process: GLE_0544, lgrB, GLE_0546, GLE_0547, GLE_1848, GLE_1851, GLE_2099, GLE_2104, lgrE, GLE_2433, GLE_2495, GLE_2497, GLE_2500, GLE_2519, GLE_2555, GLE_2556, GLE_2557, GLE_2558, GLE_2559, GLE_2560, GLE_2622, GLE_2797, GLE_2957, GLE_2959, GLE_3215, GLE_3674, GLE_3675, GLE_3676, GLE_3677, GLE_3997, GLE_4699, GLE_4894, GLE_5440
Condensation domain, and Siderophore metabolic process: GLE_0544, lgrB, GLE_1848, GLE_1851, GLE_2099, GLE_2104, lgrE, GLE_2495, GLE_2497, GLE_2500, GLE_2519, GLE_2555, GLE_2556, GLE_2557, GLE_2558, GLE_2559, GLE_2560, GLE_2622, GLE_2797, GLE_2957, GLE_3215, GLE_3674, GLE_3677, GLE_3997, GLE_4699, GLE_4894, GLE_5440
Secondary metabolite biosynthetic process, and D-Alanine metabolism: GLE_2099, GLE_2104, GLE_2497, GLE_2557, GLE_2559, GLE_2560, GLE_2622, GLE_2797, GLE_3677, GLE_4894, GLE_5440
Macrolide metabolic process, and MbtH-like domain: GLE_2557, GLE_2622, GLE_3677, GLE_4894, GLE_5440
Mixed, incl. Condensation domain, and Thioesterase type II, NRPS/PKS/S-FAS: GLE_0544, lgrB, GLE_1848, GLE_1851, lgrE, GLE_2495, GLE_2500, GLE_2519, GLE_3215, GLE_3674, GLE_3997, GLE_4699
Mixed, incl. ACPs in this domain have a fully conserved tryptophan., and Luciferase-like domain: GLE_0544, lgrB, GLE_2495, GLE_2500, GLE_2519
Thioesterase, and 3-beta hydroxysteroid dehydrogenase/isomerase family: GLE_1848, lgrE, GLE_3674, GLE_3997, GLE_4699
Biosynthesis of siderophore group nonribosomal peptides: entA, GLE_2620, GLE_2621, dhbE, menF
Fatty acid biosynthesis, and Dihydroorotate dehydrogenase activity: GLE_0230, accC, accB, fabH, GLE_1691, fabG, acpP, fabF, GLE_1885, sfp-2, fabD, accD, GLE_2190, GLE_2191, GLE_2660, accA, GLE_3615, ybgC, GLE_4858, GLE_4967, GLE_4971, GLE_5051
Fatty acid biosynthesis, and Malonyltransferase activity: accC, accB, fabH, GLE_1691, fabG, acpP, fabF, fabD, accD, GLE_2660, accA, GLE_3615, GLE_4967, GLE_4971
Beta-ketoacyl synthase, and Fatty acid synthase activity: fabH, GLE_1691, fabG, fabF, GLE_4967, GLE_4971
acetyl-CoA carboxylase activity: accC, accB, accD, accA, GLE_3615
Mixed, incl. ABC-2 transporter-like, and Oxidoreductase family, NAD-binding Rossmann fold: GLE_2525, GLE_2526, GLE_2527, GLE_2528, GLE_2529, GLE_2531
Mixed, incl. HemN, C-terminal, and Sulfotransferase family: GLE_4436, GLE_4437, GLE_4438, GLE_4439, GLE_4440, GLE_4441, GLE_4442
Mixed, incl. MutM-like, N-terminal, and Coenzyme A biosynthesis: GLE_0139, mutM, GLE_0143, sfp, coaE
Mixed, incl. Beta-ketoacyl synthase, and FtsX-like permease family: GLE_2491, GLE_2492, lgr, GLE_2494, GLE_2496, GLE_2498, GLE_2499, GLE_2501, GLE_2502, GLE_2503, GLE_2504, GLE_2505, GLE_2506, GLE_2507
Mixed, incl. Beta-ketoacyl synthase, and Alpha/beta hydrolase fold: GLE_2492, lgr, GLE_2494, GLE_2496, GLE_2498, GLE_2499
FtsX-like permease family, and Aldo-keto reductase: GLE_2501, GLE_2502, GLE_2503, GLE_2504, GLE_2505
Oxidative phosphorylation, and Cytochrome c-like domain: GLE_0211, ccoO, ccoN, GLE_0289, ccoP, GLE_0291, GLE_0292, GLE_0293, GLE_0294, cyoE, cycA, GLE_0627, GLE_1447, GLE_1448, GLE_1663, GLE_1799, GLE_1800, GLE_1852, nuoA, nuoB, nuoC, nuoD, nuoE, nuoF, nuoG, nuoH, nuoI, nuoJ, nuoK, nuoL, GLE_2171, nuoN, GLE_2373, cyoD, cyoC, cyoB, cyoA, GLE_2378, GLE_2407, GLE_2436, GLE_2939, GLE_2940, GLE_3530, GLE_3599, GLE_3600, petA, GLE_4298, nhaA, GLE_4300, GLE_4301, GLE_4610, GLE_4872, ndh, GLE_5014, GLE_5427
Oxidative phosphorylation, and Cytochrome c-like domain: GLE_0211, ccoO, ccoN, GLE_0289, ccoP, GLE_0291, GLE_0292, GLE_0293, GLE_0294, cyoE, cycA, GLE_0627, GLE_1447, GLE_1448, GLE_1663, GLE_1799, GLE_1800, GLE_1852, nuoA, nuoB, nuoC, nuoD, nuoE, nuoF, nuoG, nuoH, nuoI, nuoJ, nuoK, nuoL, GLE_2171, nuoN, GLE_2373, cyoD, cyoC, cyoB, cyoA, GLE_2378, GLE_2407, GLE_2436, GLE_2939, GLE_2940, GLE_3530, GLE_3599, GLE_3600, petA, GLE_4610, GLE_5014, GLE_5427
Oxidoreduction-driven active transmembrane transporter activity, and Peptidase M16, N-terminal: GLE_0211, ccoO, ccoN, ccoP, GLE_0627, GLE_1447, GLE_1448, nuoA, nuoB, nuoC, nuoD, nuoE, nuoF, nuoG, nuoH, nuoI, nuoJ, nuoK, nuoL, GLE_2171, nuoN, GLE_2373, cyoD, cyoC, cyoB, cyoA, GLE_2378, GLE_2407, GLE_2436, GLE_3530, GLE_3599, GLE_3600, petA, GLE_4610, GLE_5014
Oxidoreduction-driven active transmembrane transporter activity, and Peptidase M16, N-terminal: GLE_0211, ccoO, ccoN, ccoP, GLE_0627, GLE_1447, GLE_1448, nuoA, nuoB, nuoC, nuoD, nuoE, nuoF, nuoG, nuoH, nuoI, nuoJ, nuoK, nuoL, GLE_2171, nuoN, GLE_2407, GLE_2436, GLE_3530, GLE_3599, GLE_3600, petA, GLE_4610, GLE_5014
Oxidoreduction-driven active transmembrane transporter activity, and Quinone: GLE_0211, ccoO, ccoN, ccoP, nuoA, nuoB, nuoC, nuoD, nuoE, nuoF, nuoG, nuoH, nuoI, nuoJ, nuoK, nuoL, GLE_2171, nuoN, GLE_2407, GLE_3530, GLE_3599, GLE_3600, petA, GLE_4610
Quinone, and Proton-conducting membrane transporter: nuoA, nuoB, nuoC, nuoD, nuoE, nuoF, nuoG, nuoH, nuoI, nuoJ, nuoK, nuoL, GLE_2171, nuoN
Respiratory chain, and Cytochrome c oxidase subunit III: ccoO, ccoN, ccoP, GLE_3599, GLE_3600, petA
Cytochrome bo3 ubiquinol oxidase activity: GLE_2373, cyoD, cyoC, cyoB, cyoA
Cytochrome c-like domain, and Respiratory chain complex IV assembly: GLE_0289, GLE_0291, GLE_0292, GLE_0293, GLE_0294, cyoE, cycA, GLE_2939, GLE_2940, GLE_5427
Respiratory chain complex IV assembly, and SURF1 family: GLE_0289, GLE_0292, GLE_0293, GLE_0294, cyoE
Mixed, incl. Sulfite exporter TauE/SafE, and Cyclic-nucleotide phosphodiesterase activity: cca, GLE_0324, GLE_0325, GLE_0326, GLE_0327
Mixed, incl. Aerobic electron transport chain, and Universal stress protein A family: GLE_0636, GLE_0637, GLE_0638, cyaA, cydB, ybgT, GLE_0642, cydB-2, cyaA-2, GLE_4935, GLE_4936
Aerobic electron transport chain: cyaA, cydB, ybgT, cydB-2, cyaA-2
Mixed, incl. Biotin metabolism, and UbiA prenyltransferase family: ubiA, GLE_0180, GLE_4787, GLE_4789, GLE_4790, GLE_4791, GLE_4792, GLE_4793, GLE_4968, GLE_4969, GLE_4970, GLE_4972, GLE_4973, GLE_4974, GLE_4975, GLE_4976, GLE_4977, GLE_4978, GLE_4979
